AMP biosynthesis via de novo pathway in Corynebacterium urogenitale

Class: Purine metabolism. Proteins placed by automatic annotation (unreviewed entries).

Sub-pathway: AMP from IMP
Step 1 of 2: adenylosuccinate synthase (EC 6.3.4.4). Genes: purA (CUROG_01465, A0A5J6Z7T8)
  IMP + L-aspartate + GTP = N(6)-(1,2-dicarboxyethyl)-AMP + GDP + phosphate + 2 H(+) [RHEA:15753]
Step 2 of 2: adenylosuccinate lyase (EC 4.3.2.2). Genes: purB (CUROG_02010, A0A5J6Z644)
  (2S)-2-[5-amino-1-(5-phospho-beta-D-ribosyl)imidazole-4-carboxamido]succinate = 5-amino-1-(5-phospho-beta-D-ribosyl)imidazole-4-carboxamide + fumarate [RHEA:23920]
  N(6)-(1,2-dicarboxyethyl)-AMP = fumarate + AMP [RHEA:16853]
